# 29279.t000001 targets

Organism: Ricinus communis
Source: PlantRegMap
Method: promoter motif matches that lie in conserved elements or pass the FunTFBS conservation filter

Targets with a functional binding site (FunTFBS) (3):
30024.t000007, 30128.t000169, 30128.t000170

Targets with a motif in a conserved element (19):
29216.t000003, 29680.t000096, 29682.t000013, 29684.t000007, 29747.t000016, 29900.t000013, 29904.t000015, 29927.t000010, 29933.t000041, 29990.t000020, 29993.t000014, 30025.t000022, 30026.t000043, 30086.t000010, 30146.t000131, 30156.t000014, 30174.t000045, 30190.t000510, 30204.t000097
